# Protein modification > phosphorylation > protein aspartate phosphatase superfamily > phosphatase (EYA)

Organism: Solanum tuberosum
Source: MapMan bin assignment (PLAZA 5.0)

Genes assigned to this bin (1):
- LOC102592026 (eyes absent homolog 2)

Identifier: 18.4.26.2
Parent bin: Protein modification > phosphorylation > protein aspartate phosphatase superfamily
